IMP biosynthesis via salvage pathway in Malus baccata

Class: Purine metabolism. Proteins placed by automatic annotation (unreviewed entries).

Sub-pathway: IMP from AMP
Step 1 of 1: AMP deaminase (EC 3.5.4.6). Genes: C1H46_041541 (A0A540KFD6), C1H46_034956 (A0A540KZR2), C1H46_020059 (A0A540M6B8)
  AMP + H2O + H(+) = IMP + NH4(+) [RHEA:14777]

Sub-pathway: IMP from hypoxanthine
Step 1 of 1: hypoxanthine phosphoribosyltransferase (EC 2.4.2.8). Genes: C1H46_022706 (A0A540LYY3), C1H46_008924 (A0A540N3B4)
  IMP + diphosphate = hypoxanthine + 5-phospho-alpha-D-ribose 1-diphosphate [RHEA:17973]
